One subsystem of EMBL GEMs Pelobacter seleniigenes DSM 18267, a genome-scale metabolic model of Pelobacter seleniigenes DSM 18267: 7 reactions and 4 genes.
The model file names no subsystems; reactions are grouped by the subsystem or pathway that their identifiers have in BiGG, VMH, KEGG or MetaCyc, so a group may be only a fragment of its pathway.

1. Arginase, EC 3.5.3.1
   L-Arginine + H2O → Urea + L Ornithine  (cytosol)
   Genes: WP_029917364.1

2. Ornithine carbamoyltransferase, EC 2.1.3.3
   Carbamoyl phosphate + L Ornithine ⇌ L-Citrulline + H+ + Phosphate  (cytosol)
   Genes: WP_051689900.1

3. Dihydroxy acid dehydratase  2 3 dihydroxy 3 methylpentanoate
   (R)-2,3-Dihydroxy-3-methylpentanoate → H2O + R 2 Oxo 3 methylpentanoate  (cytosol)
   Genes: WP_029911413.1

4. Isoleucine dehydrogenase, EC 1.4.1.20, 1.4.1.9
   H2O + L-Isoleucine + NAD+ ⇌ H+ + NADH + Ammonium + R 2 Oxo 3 methylpentanoate  (cytosol)

5. Imidazolonepropionase, EC 3.5.2, 3.5.2.7
   H2O + 4-Imidazolone-5-propanoate → N-Formimidoyl-L-glutamate  (cytosol)

6. L methionine S oxide reductase  trdrd, EC 1.8.4.13, 1.8.4.14
   Reduced thioredoxin + L Methionine S oxide → H2O + L-Methionine + Oxidized thioredoxin  (cytosol)
   Genes: WP_029911707.1

7. L methionine S oxide reductase  H2O2
   Hydrogen peroxide + L-Methionine → H2O + L Methionine S oxide  (cytosol)
   Genes: WP_029911707.1

Subsystem: Amino acids and related molecules